One subsystem of 1870987.3 (emmamglass/ProbioticsAndWomensHealth), a genome-scale metabolic model of Collinsella vaginalis: 3 reactions and 5 genes.
The model file names no subsystems; reactions are grouped by the subsystem or pathway that their identifiers have in BiGG, VMH, KEGG or MetaCyc, so a group may be only a fragment of its pathway.
Identifiers like cbe:Cbei_3259 are KEGG genes, often of other species, which seem to stand in for this genome's matching genes.

1. scyllo-inositol:NADP+ oxidoreductase, EC 1.1.1.-, 1.1.1.371
   scyllo-Inositol + NADP <-> 2-Inosose + NADPH + H+  (cytosol)
   Genes: cbe:Cbei_3259 or csh:Closa_2624 or cpi:Cpin_1263

2. ATP:5-dehydro-2-deoxy-D-gluconate 6-phosphotransferase, EC 2.7.1.92
   5-Dehydro-2-deoxy-D-gluconate + ATP <-> DKHP + ADP + H+  (cytosol)
   Genes: bpro:PMF13cell1_05557

3. D-Chiro-Inositol:Nad+ Oxidoreductase, EC 1.1.1.18, 1.1.1.369
   (+)-chiro-inositol + NAD <-> (2R,3R,4S,5S,6R)-2,3,4,5,6-pentahydroxycyclohexanone + NADH + H+  (cytosol)
   Genes: abac:LuPra_02141

Genes: cbe:Cbei_3259, csh:Closa_2624, cpi:Cpin_1263, bpro:PMF13cell1_05557, abac:LuPra_02141

Subsystem: Inositol phosphate metabolism